# Cellular respiration > oxidative phosphorylation > alternative NAD(P)H dehydrogenase activities > type-II NAD(P)H dehydrogenase activities

Organism: Chondrus crispus
Source: MapMan bin assignment (Mercator4 X4, Ensembl Plants 39)

Cellular respiration > oxidative phosphorylation > alternative NAD(P)H dehydrogenase activities > type-II NAD(P)H dehydrogenase activities > NDC-type NAD(P)H dehydrogenase (1):
- CHC_T00004265001 (hypothetical protein)

Identifier: 2.4.2.1
Parent bin: Cellular respiration > oxidative phosphorylation > alternative NAD(P)H dehydrogenase activities
Child terms with annotated genes: Cellular respiration > oxidative phosphorylation > alternative NAD(P)H dehydrogenase activities > type-II NAD(P)H dehydrogenase activities > NDC-type NAD(P)H dehydrogenase (1)
